Amino acid metabolism > pyruvate group amino acid biosynthesis > pyruvate-derived amino acids
Glycine max, MapMan bin assignment (MapMan store resource 533)

Identifier: 4.3.2
Parent bin: Amino acid metabolism > pyruvate group amino acid biosynthesis
Child terms with annotated genes: Amino acid metabolism > pyruvate group amino acid biosynthesis > pyruvate-derived amino acids > acetolactate synthase complex (6); Amino acid metabolism > pyruvate group amino acid biosynthesis > pyruvate-derived amino acids > ketol-acid reductoisomerase (4); Amino acid metabolism > pyruvate group amino acid biosynthesis > pyruvate-derived amino acids > dihydroxy-acid dehydratase (1); Amino acid metabolism > pyruvate group amino acid biosynthesis > pyruvate-derived amino acids > valine/leucine/isoleucine aminotransferase (9); Amino acid metabolism > pyruvate group amino acid biosynthesis > pyruvate-derived amino acids > leucine (18)

Amino acid metabolism > pyruvate group amino acid biosynthesis > pyruvate-derived amino acids > acetolactate synthase complex (6):
- AHAS3 (acetohydroxy acid synthetase)
- LOC100779210 (acetolactate synthase small subunit 2, chloroplastic)
- LOC100782250 (acetolactate synthase 1, chloroplastic)
- LOC100783934 (acetolactate synthase 2, chloroplastic)
- LOC100798203 (acetolactate synthase 3, chloroplastic)
- LOC100810297 (acetolactate synthase small subunit 2, chloroplastic)

Amino acid metabolism > pyruvate group amino acid biosynthesis > pyruvate-derived amino acids > ketol-acid reductoisomerase (4):
- LOC100789879 (ketol-acid reductoisomerase, chloroplastic)
- LOC100812763 (ketol-acid reductoisomerase, chloroplastic-like)
- LOC100799921 (ketol-acid reductoisomerase, chloroplastic)
- glyma.06g283200

Amino acid metabolism > pyruvate group amino acid biosynthesis > pyruvate-derived amino acids > dihydroxy-acid dehydratase (1):
- LOC100806689 (putative dihydroxy-acid dehydratase, mitochondrial-like)

Amino acid metabolism > pyruvate group amino acid biosynthesis > pyruvate-derived amino acids > valine/leucine/isoleucine aminotransferase (9):
glyma.08g063000, glyma.08g063200, LOC100775369, LOC100778177, LOC100778723, LOC100782644, LOC100783594, LOC100798328, LOC100818776

Amino acid metabolism > pyruvate group amino acid biosynthesis > pyruvate-derived amino acids > leucine (18):
glyma.12g176600, glyma.17g256100, LOC100776166, LOC100777333, LOC100782688, LOC100787098, LOC100788955, LOC100790478, LOC100793433, LOC100797422, LOC100806911, LOC100807689, LOC100809737, LOC100810468, LOC100811656, LOC100812918, LOC100816439, LOC100818247
